Hypericibacter-adhaerens (paromita98/RECONSTRUCTION-OF-GENOME-SCALE-METABOLIC-MODEL): 6-gingerol analog biosynthesis (engineered)
Organism: Hypericibacter adhaerens
44 reactions and 7 genes.

reaction | equation | compartment | EC | gene rule | PMID
Butanoate:CoA ligase (AMP-forming) | ATP + CoA + Butyrate => PPi + H+ + AMP + Butyryl-CoA | cytosol | 6.2.1.3 | NZ_CP042582_1_3287269_3285674 | -
Palmitate:CoA ligase (AMP-forming) | ATP + CoA + Palmitate => PPi + H+ + AMP + Palmitoyl-CoA | cytosol | 6.2.1.3 | NZ_CP042582_1_3287269_3285674 | -
acyl-CoA oxidase (hexadecanoyl-CoA), peroxisomal | O2 + Palmitoyl-CoA => H2O2 + (2E)-Hexadecenoyl-CoA | cytosol | 1.3.3.6 | NZ_CP042582_1_3042916_3044061 | -
4-Coumarate:CoA ligase (AMP-forming) | ATP + CoA + 4-Coumarate => PPi + H+ + AMP + 4-Coumaroyl-CoA | cytosol | 6.2.1.12 | NZ_CP042582_1_5336365_5334329 | -
Caffeate:CoA ligase (AMP-forming) | ATP + CoA + Caffeate => PPi + H+ + AMP + Caffeoyl-CoA | cytosol | 6.2.1.12 | NZ_CP042582_1_5336365_5334329 | -
Ferulate:CoA ligase (AMP-forming) | ATP + CoA + Ferulate => PPi + H+ + AMP + Feruloyl-CoA | cytosol | 6.2.1.34 | NZ_CP042582_1_1697096_1695576 or NZ_CP042582_1_2028288_2026864 or NZ_CP042582_1_4995537_4996955 or NZ_CP042582_1_5336365_5334329 or NZ_CP042582_1_5761591_5760182 | -
Sinapate:CoA ligase (AMP-forming) | ATP + CoA + Sinapate => PPi + H+ + AMP + Sinapoyl-CoA | cytosol | 6.2.1.12 | NZ_CP042582_1_5336365_5334329 | -
trans-Cinnamate:CoA ligase (AMP-forming) | ATP + CoA + (E)-Cinnamate => PPi + H+ + AMP + Cinnamoyl-CoA | cytosol | 6.2.1.12 | NZ_CP042582_1_5336365_5334329 | -
4-coumarate:CoA ligase (AMP-forming) | ATP + CoA + 5-Hydroxyferulate => PPi + AMP + 5-Hydroxyferuloyl-CoA | cytosol | 6.2.1.12 | NZ_CP042582_1_5336365_5334329 | -
FACOAL140(ISO) | ATP + CoA + fa1 => PPi + AMP + fa1coa | cytosol | 6.2.1.3 | NZ_CP042582_1_3287269_3285674 | -
FACOAL150(anteiso) | ATP + CoA + fa4 => PPi + AMP + fa4coa | cytosol | 6.2.1.3 | NZ_CP042582_1_3287269_3285674 | -
FACOAL150(ISO) | ATP + CoA + fa3 => PPi + AMP + fa3coa | cytosol | 6.2.1.3 | NZ_CP042582_1_3287269_3285674 | -
FACOAL160(ISO) | ATP + CoA + fa6 => PPi + AMP + fa6coa | cytosol | 6.2.1.3 | NZ_CP042582_1_3287269_3285674 | -
FACOAL170(anteiso) | ATP + CoA + fa12 => PPi + AMP + fa12coa | cytosol | 6.2.1.3 | NZ_CP042582_1_3287269_3285674 | -
FACOAL170(ISO) | ATP + CoA + fa11 => PPi + AMP + fa11coa | cytosol | 6.2.1.3 | NZ_CP042582_1_3287269_3285674 | -
acyl-coenzyme A ligase | ATP + CoA + Myristic acid => PPi + H+ + AMP + Myristoyl-CoA | cytosol | 6.2.1.3 | NZ_CP042582_1_3287269_3285674 | -
acyl-CoA oxidase | O2 + Myristoyl-CoA => H2O2 + (2E)-Tetradecenoyl-CoA | cytosol | 1.3.3.6 | NZ_CP042582_1_3042916_3044061 | -
fatty-acid-CoA ligase (decanoate transport via vectoral Co-A coupling) | ATP [cytosol] + CoA [cytosol] + H+ [extracellular space] + Decanoate [extracellular space] => PPi [cytosol] + 2 H+ [cytosol] + AMP [cytosol] + Decanoyl-CoA [cytosol] | several | 6.2.1.3 | NZ_CP042582_1_3287269_3285674 | -
acyl-CoA oxidase (decanoyl-CoA), peroxisomal | O2 + Decanoyl-CoA => H2O2 + (2E)-Decenoyl-CoA | cytosol | 1.3.3.6 | NZ_CP042582_1_3042916_3044061 | -
fatty-acid-CoA ligase (dodecanoate transport via vectoral Co-A coupling) | ATP [cytosol] + CoA [cytosol] + H+ [extracellular space] + ddca [extracellular space] => PPi [cytosol] + 2 H+ [cytosol] + AMP [cytosol] + Lauroyl-CoA [cytosol] | several | 6.2.1.3 | NZ_CP042582_1_3287269_3285674 | -
acyl-CoA oxidase (dodecanoyl-CoA), peroxisomal | O2 + Lauroyl-CoA => H2O2 + (2E)-Dodecenoyl-CoA | cytosol | 1.3.3.6 | NZ_CP042582_1_3042916_3044061 | -
fatty-acid-CoA ligase (tetradecanoate transport via vectoral Co-A coupling) | ATP [cytosol] + CoA [cytosol] + H+ [extracellular space] + Myristic acid [extracellular space] => PPi [cytosol] + 2 H+ [cytosol] + AMP [cytosol] + Myristoyl-CoA [cytosol] | several | 6.2.1.3 | NZ_CP042582_1_3287269_3285674 | -
fatty-acid-CoA ligase (tetradecenoate transport via vectoral Co-A coupling) | ATP [cytosol] + CoA [cytosol] + H+ [extracellular space] + tetradecenoate [extracellular space] => PPi [cytosol] + H+ [cytosol] + AMP [cytosol] + Tetradecenoyl-CoA [cytosol] | several | 6.2.1.3 | NZ_CP042582_1_3287269_3285674 | -
fatty-acid-CoA ligase (hexadecanoate transport via vectoral Co-A coupling) | ATP [cytosol] + CoA [cytosol] + H+ [extracellular space] + Palmitate [extracellular space] => PPi [cytosol] + 2 H+ [cytosol] + AMP [cytosol] + Palmitoyl-CoA [cytosol] | several | 6.2.1.3 | NZ_CP042582_1_3287269_3285674 | -
fatty-acid-CoA ligase (hexadecenoate transport via vectoral Co-A coupling) | ATP [cytosol] + CoA [cytosol] + H+ [extracellular space] + hexadecenoate [extracellular space] => PPi [cytosol] + H+ [cytosol] + AMP [cytosol] + Hexadecenoyl-CoA [cytosol] | several | 6.2.1.3 | NZ_CP042582_1_3287269_3285674 | -
fatty-acid-CoA ligase (octadecanoate transport via vectoral Co-A coupling) | ATP [cytosol] + CoA [cytosol] + H+ [extracellular space] + ocdca [extracellular space] => PPi [cytosol] + 2 H+ [cytosol] + AMP [cytosol] + strcoa [cytosol] | several | 6.2.1.3 | NZ_CP042582_1_3287269_3285674 | -
acyl-CoA oxidase (octadecanoyl-CoA), peroxisomal | H+ + O2 + strcoa => H2O2 + (2E)-Octadecenoyl-CoA | cytosol | 1.3.3.6 | NZ_CP042582_1_3042916_3044061 | -
fatty-acid-CoA ligase (octadecenoate transport via vectoral Co-A coupling) | ATP [cytosol] + CoA [cytosol] + H+ [extracellular space] + octadecenoate [extracellular space] => PPi [cytosol] + H+ [cytosol] + AMP [cytosol] + Octadecenoyl-CoA [cytosol] | several | 6.2.1.3 | NZ_CP042582_1_3287269_3285674 | -
fatty-acid-CoA ligase (hexanoate transport via vectoral Co-A coupling) | ATP [cytosol] + CoA [cytosol] + H+ [extracellular space] + Hexanoate [extracellular space] => PPi [cytosol] + 2 H+ [cytosol] + AMP [cytosol] + Hexanoyl-CoA [cytosol] | several | 6.2.1.3 | NZ_CP042582_1_3287269_3285674 | -
fatty-acid-CoA ligase (octanoate transport via vectoral Co-A coupling) | ATP [cytosol] + CoA [cytosol] + H+ [extracellular space] + octanoate [extracellular space] => PPi [cytosol] + 2 H+ [cytosol] + AMP [cytosol] + Octanoyl-CoA [cytosol] | several | 6.2.1.3 | NZ_CP042582_1_3287269_3285674 | -
octanoyl-CoA ligase | ATP + CoA + octanoate => PPi + H+ + AMP + Octanoyl-CoA | cytosol | 6.2.1.3 | NZ_CP042582_1_3287269_3285674 | -
fatty-acid--CoA ligase (octadecynoate) | ATP + CoA + octadecynoate => PPi + AMP + Octadecynoyl-CoA | cytosol | 6.2.1.3 | NZ_CP042582_1_3287269_3285674 | -
acyl-coenzyme A ligase | ATP + CoA + ocdca => PPi + H+ + AMP + strcoa | cytosol | 6.2.1.3 | NZ_CP042582_1_3287269_3285674 | -
acyl-coenzyme A ligase | ATP + CoA + ddca => PPi + H+ + AMP + Lauroyl-CoA | cytosol | 6.2.1.3 | NZ_CP042582_1_3287269_3285674 | -
fatty-acid--CoA ligase (decanoate), peroxisomal | ATP + CoA + Decanoate => PPi + H+ + AMP + Decanoyl-CoA | cytosol | 6.2.1.3 | NZ_CP042582_1_3287269_3285674 | -
fatty-acid--CoA ligase (Iso-C16:1) | ATP + CoA + Fatty acid (Iso-C16:1) <=> PPi + H+ + AMP + Iso-C16:1 CoA | cytosol | 6.2.1.3 | NZ_CP042582_1_3287269_3285674 | -
fatty-acid--CoA ligase (anteiso-C17:1) | ATP + CoA + Fatty acid (Anteiso-C17:1) <=> PPi + H+ + AMP + Anteiso-C17:1 CoA | cytosol | 6.2.1.3 | NZ_CP042582_1_3287269_3285674 | -
fatty-acid--CoA ligase (Iso-C17:1) | ATP + CoA + Fatty acid (Iso-C17:1) <=> PPi + H+ + AMP + Iso-C17:1 CoA | cytosol | 6.2.1.3 | NZ_CP042582_1_3287269_3285674 | -
fatty-acid--CoA ligase (Iso-C14:0) | ATP + CoA + fa1 => PPi + AMP + Iso-C14:0 CoA | cytosol | 6.2.1.3 | NZ_CP042582_1_3287269_3285674 | -
fatty-acid--CoA ligase (anteiso-C15:0) | ATP + CoA + fa4 => PPi + AMP + Anteiso-C15:0 CoA | cytosol | 6.2.1.3 | NZ_CP042582_1_3287269_3285674 | -
fatty-acid--CoA ligase (Iso-C15:0) | ATP + CoA + fa3 => PPi + AMP + Iso-C15:0 CoA | cytosol | 6.2.1.3 | NZ_CP042582_1_3287269_3285674 | -
fatty-acid--CoA ligase (Iso-C16:0) | ATP + CoA + fa6 => PPi + AMP + Iso-C16:0 CoA | cytosol | 6.2.1.3 | NZ_CP042582_1_3287269_3285674 | -
fatty-acid--CoA ligase (Iso-C17:0) | ATP + CoA + fa11 => PPi + AMP + Iso-C17:0 CoA | cytosol | 6.2.1.3 | NZ_CP042582_1_3287269_3285674 | -
acyl coa transferase (c18:1(c9)) | ATP + CoA + Oleate => PPi + H+ + AMP + cis-octadec-9-enoyl-coa | cytosol | 6.2.1.3 | NZ_CP042582_1_3287269_3285674 | -